Gut microbiome atlas model msp_0769, a genome-scale metabolic model of Agathobaculum butyriciproducens (metagenomic species pangenome msp_0769): subsystems with one or two reactions
The model file names no subsystems; reactions are grouped by the subsystem or pathway that their identifiers have in BiGG, VMH, KEGG or MetaCyc, so a group may be only a fragment of its pathway.

(aminomethyl)phosphonate degradation
1. Pyrophosphate phosphohydrolase, EC 3.6.1.1
   H2O + PPi => 2 Phosphate + 2 H+  (cytosol)

pyruvate fermentation to acetate and lactate I
1. pyruvate:NAD+ 2-oxidoreductase (CoA-acetylating), EC 1.2.4.1, 1.8.1.4, 2.3.1.12, 1.2.1.51
   NAD + CoA + Pyruvate => NADH + CO2 + Acetyl-CoA  (cytosol)

superoxide radicals degradation
1. Superoxide:superoxide oxidoreductase, EC 1.15.1.1
   2 O2- => O2 + H2O2  (cytosol)

S-methyl-5-thio-alpha-D-ribose 1-phosphate degradation II
1. O-Acetyl-L-homoserine acetate-lyase (adding methanethiol), EC 2.5.1.49, 4.2.99.10
   MTTL + O-Acetyl-L-homoserine => Acetate + L-Methionine + H+  (cytosol)

pentose phosphate pathway (oxidative branch) I
1. D-Glucose-6-phosphate:NADP+ 1-oxoreductase, EC 1.1.1.49
   NADP + D-glucose-6-phosphate <=> NADPH + H+ + 6-phospho-D-glucono-1-5-lactone  (cytosol)

Fatty acid elongation
1. Acetyl-CoA:acetyl-CoA C-acetyltransferase, EC 2.3.1.9, 2.3.1.16
   CoA + 3-Oxohexanoyl-CoA => Acetyl-CoA + Butyryl-CoA  (cytosol)

succinoglycan biosynthesis
1. UDP galactose:undecaprenyl-phosphate galactose phosphotransferase, EC 2.7.8.6
   UDP-galactose + Undecaprenylphosphate <=> UMP + alpha-D-Galactosyl-diphosphoundecaprenol  (cytosol)

sedoheptulose bisphosphate bypass
1. ATP:Sedoheptulose 7-phosphate 1-phosphotransferase, EC 2.7.1.11
   ATP + Sedoheptulose7-phosphate => ADP + Sedoheptulose 1,7-bisphosphate  (cytosol)

Retinol metabolism
1. Retinol:NAD+ oxidoreductase, EC 1.1.1.105, 1.1.1.1
   NADH + H+ + Retinal => NAD + Retinol  (cytosol)

C5-Branched dibasic acid metabolism
1. cis-Aconitate carboxy-lyase, EC 4.1.1.6
   H+ + cis-Aconitate => CO2 + Itaconate  (cytosol)
2. Succinyl-CoA:citramalate CoA-transferase, EC 2.8.3.7
   Succinyl-CoA + Itaconate <=> Succinate + Itaconyl-CoA  (cytosol)

L-lysine biosynthesis I
1. L-Aspartate-4-semialdehyde hydro-lyase (adding pyruvate and, EC 4.2.1.52
   Pyruvate + L-Aspartate4-semialdehyde => 2 H2O + H+ + Dihydrodipicolinate  (cytosol)

Tyrosine metabolism
1. 4-Hydroxyphenylacetate:CoA ligase (AMP-forming), EC 6.2.1.30, 6.2.1.-
   ATP + CoA + H+ + 4-Hydroxyphenylacetate => PPi + AMP + 4-Hydroxyphenylacetyl-CoA  (cytosol)
2. 3,4-Dihydroxyphenylethyleneglycol:NAD+ oxidoreductase, EC 1.1.1.1
   NADH + H+ + 3,4-Dihydroxymandelaldehyde => NAD + 3,4-Dihydroxyphenylethyleneglycol  (cytosol)

Furfural degradation
1. 2-Furoate:CoA ligase (AMP-forming), EC 6.2.1.31
   ATP + CoA + H+ + 2-Furoate => PPi + AMP + 2-Furoyl-CoA  (cytosol)

Lipopolysaccharide biosynthesis
1. CTP:3-deoxy-D-manno-octulosonate cytidylyltransferase, EC 2.7.7.38
   CTP + KDO => PPi + CMP-KDO  (cytosol)
2. UDP-2,3-bis(3-hydroxytetradecanoyl)glucosamine diphosphatase, EC 3.6.1.-
   H2O + UDP-2,3-bis(3-hydroxytetradecanoyl)glucosamine => UMP + Lipid X  (cytosol)

superpathway of seleno-compound metabolism
1. O3-Acetyl-L-serine acetate-lyase (adding hydrogen sulfide), EC 2.5.1.47
   O-Acetyl-L-serine + Selenide <=> Acetate + H+ + Selenocysteine  (cytosol)

lactose degradation II
1. 3-Ketolactose galactohydrolase, EC 3.2.1.23
   H2O + 3-Ketolactose => beta-D-Glucose + 3-Keto-beta-D-galactose  (cytosol)

Phenylpropanoid biosynthesis
1. beta-D-Glucosyl-2-coumarinate glucohydrolase, EC 3.2.1.21
   H2O + beta-D-Glucosyl-2-coumarinate => D-Glucose + 2-Coumarinate  (cytosol)
2. S-adenosyl-L-methionine:caffeoyl-CoA 3-O-methyltransferase, EC 2.1.1.104
   S-Adenosyl-L-methionine + 5-Hydroxyferuloyl-CoA <=> S-Adenosyl-homocysteine + H+ + Sinapoyl-CoA  (cytosol)

Caprolactam degradation
1. 6-Hydroxyhexanoate:NADP+ oxidoreductase, EC 1.1.1.2
   NADPH + H+ + 6-Oxohexanoate => NADP + 6-Hydroxyhexanoate  (cytosol)

Polycyclic aromatic hydrocarbon degradation
1. cis-4,5-dihydroxycyclohexa-1(6),2-diene-1,2-dicarboxylate:NAD+, EC 1.3.1.64
   NAD + Phthalate-4,5-cis-dihydrodiol => NADH + H+ + 4,5-Dihydroxyphthalate  (cytosol)

Chlorocyclohexane and chlorobenzene degradation
1. Chloroacetic acid halidohydrolase, EC 3.8.1.2, 3.8.1.3
   H2O + Chloroacetic acid <=> H+ + Cl- + Glycolate  (cytosol)

Atrazine degradation
1. biuret amidohydrolase, EC 3.5.1.84
   H2O + Biuret => NH3 + Allophanate  (cytosol)

poly(ribitol phosphate) wall teichoic acid biosynthesis I (B. subtilis)
1. UDP-N-acetyl-D-mannosamine:N-acetyl-beta-D-, EC 2.4.1.187
   UDP-N-acetyl-D-mannosamine + Undecaprenyl diphospho N-acetyl-glucosamine <=> UDP + N-Acetyl-beta-D-mannosaminyl-1,4-N-acetyl-D- glucosaminyldiphosphoundecaprenol  (cytosol)

acetyl-CoA fermentation to butanoate II
1. (S)-3-Hydroxybutanoyl-CoA:NADP+ oxidoreductase, EC 1.1.1.157
   NADPH + H+ + Acetoacetyl-CoA => NADP + 3-Hydroxybutanoyl-CoA  (cytosol)

Butirosin and neomycin biosynthesis
1. FMNH2:NAD+ oxidoreductase, EC 1.5.1.29
   NADH + FMN + H+ => NAD + FMNH2  (cytosol)
2. FMNH2:NADP+ oxidoreductase, EC 1.5.1.29
   NADPH + FMN + H+ => NADP + FMNH2  (cytosol)

Xylene degradation
1. 2-Hydroxy-5-methyl-cis,cis-muconic-semialdehyde formylhydrolase, EC 3.7.1.9
   H2O + 2-Hydroxy-5-methyl-cis,cis-muconic semialdehyde => Formate + H+ + 2-Hydroxy-cis-hex-2,4-dienoate  (cytosol)

Biosynthesis of ansamycins
1. sedoheptulose-7-phosphate:D-glyceraldehyde-3-phosphate, EC 2.2.1.1
   ribose-5-phosphate + Aminofructose 6-phosphate => Sedoheptulose7-phosphate + Iminoerythrose 4-phosphate  (cytosol)

Naphthalene degradation
1. alcohol:NAD+ oxidoreductase, EC 1.1.1.1
   NADH + H+ + 1-Naphthaldehyde => NAD + 1-Naphthalenemethanol  (cytosol)
2. alcohol:NAD+ oxidoreductase, EC 1.1.1.1
   NADH + H+ + 2-Naphthaldehyde => NAD + (2-Naphthyl)methanol  (cytosol)

Metabolism of xenobiotics by cytochrome P450
1. 1,2-Dihydronaphthalene-1,2-diol dehydrogenase, EC 1.3.1.20
   NADP + 1,2-Dihydronaphthalene-1,2-diol => NADPH + H+ + 1,2-Naphthalenediol  (cytosol)
2. Trichloroethanol:NAD+ oxidoreductase, EC 1.1.1.1
   NADH + H+ + Chloral hydrate => H2O + NAD + Trichloroethanol  (cytosol)

formaldehyde oxidation II (glutathione-dependent)
1. S-(hydroxymethyl)glutathione:NADP+ oxidoreductase, EC 1.1.1.284
   NADP + S-(Hydroxymethyl)glutathione => NADPH + H+ + S-Formylglutathione  (cytosol)

glycine betaine biosynthesis IV (from glycine)
1. S-adenosyl-L-methionine:sarcosine N-methyltransferase, EC 2.1.1.156, 2.1.1.157
   S-Adenosyl-L-methionine + Sarcosine => S-Adenosyl-homocysteine + H+ + Dimethylglycine  (cytosol)
2. S-adenosyl-L-methionine:N,N-dimethylglycine N-methyltransferase, EC 2.1.1.157
   S-Adenosyl-homocysteine + H+ + BET => S-Adenosyl-L-methionine + Dimethylglycine  (cytosol)

long-chain fatty acid activation
1. fatty-acid--CoA ligase (tetradecanoate), EC 6.2.1.3
   ATP + CoA + H+ + Myristic acid => PPi + AMP + Myristoyl-CoA  (cytosol)

N-Glycan biosynthesis
1. GDPmannose:dolichyl-phosphate O-beta-D-mannosyltransferase, EC 2.4.1.83
   GDP-mannose + Dolichyl phosphate <=> GDP + Dolichyl phosphate D-mannose  (cytosol)

S-adenosyl-L-methionine cycle I
1. S-(5-deoxy-D-ribos-5-yl)-L-homocysteine homocysteine-lyase, EC 4.4.1.21
   S-Ribosylhomocysteine => Homocysteine + 4-5-dihydroxy-2-3-pentanedione  (cytosol)

Ether lipid metabolism
1. Acetyl-CoA:1-alkyl-sn-glycero-3-phosphate 2-O-acetyltransferase, EC 2.3.1.51
   Acyl-CoA + 1-Alkyl-sn-glycero-3-phosphate => CoA + 2-Acyl-1-alkyl-sn-glycero-3-phosphate  (cytosol)

Glycosphingolipid biosynthesis - ganglio series
1. N-Acetyl-D-galactosaminyl-(N-acetylneuraminyl)-D-galactosyl-D-, EC 3.2.1.52
   H2O + GM2 => N-Acetyl-D-chondrosamine + GM3  (cytosol)

Penicillin and cephalosporin biosynthesis
1. Penicillin hydrolase, EC 3.5.2.6
   H2O + Penam => H+ + Penicilloic acid  (cytosol)

UREA CYCLE
1. rxn07456, EC 6.3.5.5
   2 ATP + NH3 + H2CO3 => 2 ADP + Phosphate + H+ + Carbamoylphosphate  (cytosol)

vancomycin resistance I
1. D-Ala-D-Ala dipeptidase, EC 3.4.13.22, 3.4.17.14
   H2O + Ala-Ala <=> 2 D-Alanine  (cytosol)

Ascorbate and aldarate metabolism
1. rxn07489, EC 3.1.3.-
   H2O + L-Galactose 1-phosphate => Phosphate + H+ + L-Galactose  (cytosol)

Biosynthesis of unsaturated fatty acids
1. rxn07573, EC 1.1.1.-
   NADPH + H+ + 3-Oxostearoyl-CoA => NADP + 3-Hydroxystearoyl-CoA  (cytosol)

Geraniol degradation
1. 3-hydroxy-3-(4-methylpent-3-en-1-yl)glutaryl-CoA acetate-lyase, EC 4.1.99.-, 4.1.3.26
   3-Hydroxy-3-(4-methylpent-3-en-1-yl)glutaryl-CoA <=> Acetate + 7-Methyl-3-oxo-6-octenoyl-CoA  (cytosol)

enterobacterial common antigen biosynthesis
1. UDP-N-acetylglucosamine:undecaprenylphosphate N-acetylglucosamine -1-phosphate transferase, EC 2.7.8.33
   UDP-N-acetylglucosamine + Undecaprenylphosphate <=> UMP + Undecaprenyl diphospho N-acetyl-glucosamine  (cytosol)

superpathway of fatty acid biosynthesis II (plant)
1. enoyl-[acyl-carrier-protein] reductase (NADH) (n-C16:0), EC 1.3.1.9
   NADH + H+ + (2E)-Hexadecenoyl-[acp] => NAD + Palmitoyl-ACP  (cytosol)

superpathway of branched chain amino acid biosynthesis
1. ketol-acid reductoisomerase (2-Acetolactate), EC 1.1.1.86
   NADPH + H+ + 2-Aceto-2-hydroxybutanoate => NADP + 2,3-Dihydroxy-3-methylvalerate  (cytosol)

superpathway of methylglyoxal degradation
1. D-lactate dehydrogenase, EC 1.1.2.4
   D-Lactate + Ubiquinone-8 => Pyruvate + Ubiquinol-8  (cytosol)

spermine and spermidine degradation I
1. Spermidine acetyltransferase, EC 2.3.1.57
   Acetyl-CoA + Spermidine => CoA + H+ + N1-Acetylspermidine  (cytosol)

superpathway of phospholipid biosynthesis I (bacteria)
1. stearoyl-glycerol-3-phosphate O-acyltransferase, EC 2.3.1.15
   Glycerol-3-phosphate + strcoa => CoA + 1-octadecanoyl-sn-glycerol 3-phosphate  (cytosol)

Flavone and flavonol biosynthesis
1. beta-D-glucuronoside glucuronosohydrolase, EC 3.2.1.31
   H2O + Luteolin 7-O-[beta-D-glucuronosyl-(1->2)-beta-D-glucuronide]-4'-O-beta-D- glucuronide => Glucuronate + Luteolin 7-O-beta-D-diglucuronide  (cytosol)

1,5-anhydrofructose degradation
1. 1,5-anhydro-D-mannitol:NADP+ oxidoreductase, EC 1.1.1.292
   NADPH + H+ + 1,5-Anhydro-D-fructose => NADP + 1,5-Anhydro-D-mannitol  (cytosol)

sulfide oxidation III (persulfide dioxygenase)
1. S-sulfanylglutathione:oxygen oxidoreductase, EC 1.13.11.18
   H2O + O2 + S-Sulfanylglutathione => GSH + Sulfite  (cytosol)

Chloroalkane and chloroalkene degradation
1. trans-3-Chloro-2-propene-1-ol:NAD+ oxidoreductase, EC 1.1.1.1
   NAD + trans-3-Chloro-2-propene-1-ol <=> NADH + H+ + 3-Chloroallyl aldehyde  (cytosol)
2. cis-3-Chloro-2-propene-1-ol:NAD+ oxidoreductase, EC 1.1.1.1
   NAD + cis-3-Chloro-2-propene-1-ol <=> NADH + H+ + cis-3-Chloroallyl aldehyde  (cytosol)

ATP biosynthesis
1. ATP synthase (four protons for one ATP) (periplasm), EC 3.6.3.14, 7.1.2.2
   ADP [cytosol] + Phosphate [cytosol] + 4 H+ [extracellularC] => H2O [cytosol] + ATP [cytosol] + 3 H+ [cytosol]

L-leucine degradation I
1. 4-Methyl-2-oxopentanoate:NAD+ oxidoreductase, EC 1.2.1.25
   ADP + Phosphate + Isovaleryl-CoA => ATP + CoA + Isovaleric acid  (cytosol)